GDP-L-fucose biosynthesis via de novo pathway in Robiginitalea biformata HTCC2501

Class: Nucleotide-sugar biosynthesis. Proteins placed by automatic annotation (unreviewed entries).

Sub-pathway: GDP-L-fucose from GDP-alpha-D-mannose
Step 2 of 2: GDP-L-fucose synthase (EC 1.1.1.271). Genes: fcl (RB2501_06710, A4CI12), fcl (RB2501_01151, A4CP23)
  GDP-beta-L-fucose + NADP(+) = GDP-4-dehydro-alpha-D-rhamnose + NADPH + H(+) [RHEA:18885]
